# RNA processing > RNA modification > mRNA methylation

Organism: Vaccinium macrocarpon
Source: MapMan bin assignment (PLAZA 5.0)

RNA processing > RNA modification > mRNA methylation > adenosine N6-methylation (7):
vmacro19322, vmacro01296, vmacro04863, vmacro11512, vmacro07479, vmacro22314, vmacro19323

RNA processing > RNA modification > mRNA methylation > N6-methyladenosine methylation reading (7):
- vmacro04258
- vmacro04267
- vmacro07990
- vmacro12598
- vmacro15160
- vmacro19865
- vmacro20742

RNA processing > RNA modification > mRNA methylation > N6-methyladenosine demethylation (3):
- vmacro18417
- vmacro14943
- vmacro02542

RNA processing > RNA modification > mRNA methylation > N6-methylated AMP degradation (1):
vmacro15817

Identifier: 16.5.8
Parent bin: RNA processing > RNA modification
Child terms with annotated genes: RNA processing > RNA modification > mRNA methylation > adenosine N6-methylation (7); RNA processing > RNA modification > mRNA methylation > N6-methyladenosine methylation reading (7); RNA processing > RNA modification > mRNA methylation > N6-methyladenosine demethylation (3); RNA processing > RNA modification > mRNA methylation > N6-methylated AMP degradation (1)
